snRNP Assembly

Organism: Caenorhabditis elegans
Source: Reactome R-CEL-191859; GO: spliceosomal snRNP assembly (GO:0000387)

Inferred computationally, by protein orthology, from the curated human pathway; names of forms and residue numbers follow that pathway's proteins.

Parent pathway: Non-coding RNA Metabolism

References, PMID: 15130578

Steps in order:

Step 1: snRNA Cap hypermethylation
Reaction: Spliceosomal m7G capped snRNAs with SMN:SM protein complex bound => Spliceosomal m3G capped snRNAs with SMN:SM protein complex bound
Compartment: cytosol
Enzyme or catalyst: tgs-1, RNA methyltransferase activity (EC 2.1.1)
Where:
  Spliceosomal m7G capped snRNAs with SMN:SM protein complex bound = complex of m7G capped Spliceosomal snRNA, SMN:SM protein complex
  m7G capped Spliceosomal snRNA = complex of m7G cap, Ghost homologue of Spliceosome snRNAs
  m7G cap = 7-methylguanine
  SMN:SM protein complex = complex of SMN complex, snRNP Sm core complex
  SMN complex = complex of 2 Ghost homologue of SMN1, 2 smi-1, 2 Ghost homologue of GEMIN4, 2 Ghost homologue of GEMIN5, 2 GEMIN7 (C24H11.5), 2 mel-46, 2 GEMIN6 (D1007.4), GEMIN8 (F10E9.5)
  snRNP Sm core complex = complex of snr-6, snr-3, snr-1 {2 x monomethylated residue}, snr-5, snr-7, snr-4, snr-2 {symmetric dimethyl-L-arginine at 108, symmetric dimethyl-L-arginine at 112}
  snr-3: with 2 x monomethylated residue
  Spliceosomal m3G capped snRNAs with SMN:SM protein complex bound = complex of SMN:SM protein complex, m3G capped Spliceosomal snRNA
  m3G capped Spliceosomal snRNA = complex of m3G cap, Ghost homologue of Spliceosome snRNAs
  m3G cap = 3-methylguanine
References, PMID: 12776181, 2944599, 11983179, 8196654
Next: step 2

Step 2: snRNP:Snurportin complex formation
Reaction: SNUPN (F23F1.5) + Spliceosomal m3G capped snRNAs with SMN:SM protein complex bound => Spliceosomal m3G capped snRNA:SMN:SM:Snurportin complex
Compartment: cytosol
Where:
  Spliceosomal m3G capped snRNA:SMN:SM:Snurportin complex = complex of SNUPN (F23F1.5), SMN:SM protein complex, m3G capped Spliceosomal snRNA
References, PMID: 12776181, 12095920, 9670026

Participating genes (14): C24H11.5, D1007.4, F10E9.5, F23F1.5, mel-46, smi-1, snr-1, snr-2, snr-3, snr-4, snr-5, snr-6, snr-7, tgs-1